A KEGG organism pathway
Organism: Mandrillus leucophaeus (drill) (Eukaryotes > Animals > Mammals > Primates)
Derived from the reference map by orthology, which does not show that the pathway is active here.

## Genes
* MDH1 (105544718): malate dehydrogenase, cytoplasmic isoform X1 [K00025; EC 1.1.1.37]
* 105534360: LOW QUALITY PROTEIN: glutamate dehydrogenase 1, mitochondrial-like [K00261; EC 1.4.1.3]
* 105547344: glutamate dehydrogenase 1, mitochondrial [K00261; EC 1.4.1.3]
* GLS (105535216): glutaminase kidney isoform, mitochondrial isoform X1 [K01425; EC 3.5.1.2]
* GLS2 (105545542): glutaminase liver isoform, mitochondrial isoform X1 [K01425; EC 3.5.1.2]
* FXYD2 (105528204): sodium/potassium-transporting ATPase subunit gamma isoform X1 [K01538]
* ATP1A4 (105532275): sodium/potassium-transporting ATPase subunit alpha-4 [K01539; EC 7.2.2.13]
* ATP1A2 (105532277): sodium/potassium-transporting ATPase subunit alpha-2 isoform X1 [K01539; EC 7.2.2.13]
* ATP1A3 (105542535): LOW QUALITY PROTEIN: sodium/potassium-transporting ATPase subunit alpha-3 [K01539; EC 7.2.2.13]
* ATP1A1 (105554375): sodium/potassium-transporting ATPase subunit alpha-1 isoform X1 [K01539; EC 7.2.2.13]
* ATP1B4 (105537539): protein ATP1B4 isoform X1 [K01540]
* ATP1B1 (105539598): sodium/potassium-transporting ATPase subunit beta-1 isoform X1 [K01540]
* ATP1B2 (105549867): sodium/potassium-transporting ATPase subunit beta-2 [K01540]
* ATP1B3 (105555629): sodium/potassium-transporting ATPase subunit beta-3 [K01540]
* PCK2 (105532712): phosphoenolpyruvate carboxykinase [GTP], mitochondrial isoform X1 [K01596; EC 4.1.1.32]
* PCK1 (105538322): phosphoenolpyruvate carboxykinase, cytosolic [GTP] [K01596; EC 4.1.1.32]
* AQP1 (105533690): aquaporin-1 isoform X1 [K09864]
* SLC9A3 (105532416): solute carrier family 9 (sodium/hydrogen exchanger), member 3 [K12040]
* SLC4A4 (105552462): solute carrier family 4 (sodium bicarbonate cotransporter), member 4 [K13575]
* SLC38A3 (105548991): sodium-coupled neutral amino acid transporter 3 [K13576]
* SLC25A10 (105549873): solute carrier family 25 (mitochondrial dicarboxylate transporter), member 10 [K13577]
* CA4 (105546909): carbonic anhydrase 4 [K18246; EC 4.2.1.1]

This pathway is Proximal tubule bicarbonate reclamation - Mandrillus leucophaeus (drill).
KEGG pathway mleu04964
Class: Organismal Systems > Excretory system

One of the major tasks of the renal proximal tubule (PT) is to secrete acid into the tubule lumen, thereby reabsorbing approximately 80% of the filtered bicarbonate (HCO3(-)), as well as generating "new HCO3(-)" for regulating blood pH. In the tubular lumen, filtered HCO3(-) combines with H(+) in a reaction catalyzed by CA IV. The CO2 thus produced rapidly diffuses into the tubular cells and is combined with water to produce intracellular H(+) and HCO3(-), catalyzed by soluble cytoplasmic CA II. HCO3(-) is then cotransported with Na(+) into blood via the NBC-1. The intracellular H(+) produced by CA II is secreted into the tubular lumen predominantly via the NHE-3. The PT creates the "new HCO3(-)" by taking glutamine and metabolizing it to two molecules each of NH4(+) and HCO3(-). The NH4(+) is excreted into the tubular lumen, and the HCO3(-) , which is "new HCO3(-) ," is returned to the blood, where it replaces the HCO3(-) lost earlier in the titration of nonvolatile acids.
